L-threonine biosynthesis in Nocardia nova

Class: Amino-acid biosynthesis. Proteins placed by automatic annotation (unreviewed entries).

Sub-pathway: L-threonine from L-aspartate
Step 1 of 5: aspartate kinase (EC 2.7.2.4). Genes: C5F51_02945 (A0A2S6AFR9)
  L-aspartate + ATP = 4-phospho-L-aspartate + ADP [RHEA:23776]
Step 2 of 5: aspartate-semialdehyde dehydrogenase (EC 1.2.1.11). Genes: asd (C5F51_02950, A0A2S6AFT0)
  L-aspartate 4-semialdehyde + phosphate + NADP(+) = 4-phospho-L-aspartate + NADPH + H(+) [RHEA:24284]
Step 3 of 5: homoserine dehydrogenase (EC 1.1.1.3). Genes: C5F51_24330 (A0A2S6A1H4)
  L-homoserine + NAD(+) = L-aspartate 4-semialdehyde + NADH + H(+) [RHEA:15757]
  L-homoserine + NADP(+) = L-aspartate 4-semialdehyde + NADPH + H(+) [RHEA:15761]
Step 4 of 5: homoserine kinase (EC 2.7.1.39). Genes: thrB (C5F51_24340, A0A2S6A1C2)
  L-homoserine + ATP = O-phospho-L-homoserine + ADP + H(+) [RHEA:13985]
Step 5 of 5: threonine synthase (EC 4.2.3.1). Genes: C5F51_24335 (A0A2S6A1E7)
  O-phospho-L-homoserine + H2O = L-threonine + phosphate [RHEA:10840]
